(S)-allantoin degradation in Rhodococcus rhodnii LMG 5362

Class: Nitrogen metabolism. Proteins placed by automatic annotation (unreviewed entries).

Sub-pathway: (S)-ureidoglycolate from allantoate (aminidohydrolase route)
Step 1 of 1: allantoicase (EC 3.5.3.4). Genes: alc (Rrhod_1066, R7WQG2)
  allantoate + H2O = (S)-ureidoglycolate + urea [RHEA:11016]
